Sulfur metabolism - Arthrobacter alpinus A3
KEGG pathway arw00920
Organism: Arthrobacter alpinus A3 (Prokaryotes > Bacteria > Actinomycetota > Arthrobacter)
Genes are placed on KEGG's reference pathway by orthology. The organism may not use every step.
Class: Metabolism > Energy metabolism

[Cysteine biosynthesis, serine => cysteine (module M00021, complete in this genome)]
Step 1: L-Serine => O-Acetyl-L-serine. L-Serine + Acetyl-CoA <=> O-Acetyl-L-serine + CoA (R00586, EC 2.3.1.30). Catalysed by serine O-acetyltransferase: MB46_09395.
Step 2: O-Acetyl-L-serine + Hydrogen sulfide => L-Cysteine. O-Acetyl-L-serine + Hydrogen sulfide <=> L-Cysteine + Acetate (R00897, EC 2.5.1.47). Catalysed by cysteine synthase: MB46_09390, MB46_11045.

[Assimilatory sulfate reduction, sulfate => H2S (module M00176, partly present)]
Step 1: Sulfate <=> Adenylyl sulfate. ATP + Sulfate <=> Diphosphate + Adenylyl sulfate (R00529, EC 2.7.7.4). Catalysed by sulfate adenylyltransferase subunit 1: MB46_14240; sulfate adenylyltransferase subunit 2: MB46_14245.
Step 2: Adenylyl sulfate => 3'-Phosphoadenylyl sulfate. Reaction R00509. No gene is listed for this step.
Step 3: 3'-Phosphoadenylyl sulfate => Sulfite. Thioredoxin + 3'-Phosphoadenylyl sulfate <=> Thioredoxin disulfide + Sulfite + Adenosine 3',5'-bisphosphate (R02021, EC 1.8.4.8). Catalysed by phosphoadenosine phosphosulfate reductase: MB46_14250.
Step 4: Sulfite <=> Hydrogen sulfide. Hydrogen sulfide + 6 Oxidized ferredoxin + 3 H2O <=> Sulfite + 6 Reduced ferredoxin + 6 H+ (R00859, EC 1.8.7.1). Catalysed by sulfite reductase (ferredoxin): MB46_14255.

[Further reactions]
3-(Methylthio)propanoyl-CoA => 3-(Methylthio)acryloyl-CoA. 3-(Methylthio)propanoyl-CoA + Acceptor <=> 3-(Methylthio)acryloyl-CoA + Reduced acceptor (R11130, EC 1.3.99.41). Catalysed by 3-(methylsulfanyl)propanoyl-CoA dehydrogenase: MB46_08415.
O-Succinyl-L-homoserine + Hydrogen sulfide => Succinate + L-Homocysteine. O-Succinyl-L-homoserine + Hydrogen sulfide <=> L-Homocysteine + Succinate (R01288, EC 2.5.1.48, 2.5.1.-). Catalysed by cystathionine gamma-synthase: MB46_19020, MB46_13880; O-succinylhomoserine sulfhydrylase: MB46_17015.
Thiosulfate => Sulfite. Thiosulfate + Cyanide ion <=> Sulfite + Thiocyanate (R01931, EC 2.8.1.1). Catalysed by thiosulfate/3-mercaptopyruvate sulfurtransferase: MB46_07790, MB46_11040.
L-Homoserine => O-Succinyl-L-homoserine. Succinyl-CoA + L-Homoserine <=> CoA + O-Succinyl-L-homoserine (R01777, EC 2.3.1.46). Catalysed by homoserine O-acetyltransferase/O-succinyltransferase: MB46_03200.
Alkanesulfonate => Sulfite. Alkanesulfonate + Reduced FMN + Oxygen <=> Aldehyde + FMN + Sulfite + H2O (R07210, EC 1.14.14.5). Catalysed by FMN reductase: MB46_01270; alkanesulfonate monooxygenase: MB46_06890.
Dimethyl sulfone => Methanesulfonic acid. Dimethyl sulfone + 2 Reduced FMN + 2 Oxygen <=> Methanesulfonic acid + Formaldehyde + 2 FMN + 2 H2O (R10203, EC 1.14.14.35). Catalysed by dimethylsulfone monooxygenase: MB46_05955.
Methanesulfonic acid => Sulfite. Methanesulfonic acid + Reduced FMN + Oxygen <=> FMN + Sulfite + H2O + Formaldehyde (R10206, EC 1.14.14.34, 1.14.14.5). Catalysed by FMN reductase: MB46_01270; alkanesulfonate monooxygenase: MB46_06890.

[Other genes on the map]
MB46_13940: ABC transporter substrate-binding protein [K15553]
MB46_05660: bicyclomycin resistance protein [K15553]
MB46_14200: sulfonate ABC transporter substrate-binding protein [K15553]
MB46_13935: nitrate ABC transporter permease [K15554]
MB46_05650: ABC transporter permease [K15554]
MB46_14190: sulfate ABC transporter permease [K15554]
MB46_13945: ABC transporter [K15555; EC 7.6.2.14]
MB46_05655: ATP-binding protein [K15555; EC 7.6.2.14]
MB46_14195: sulfate ABC transporter ATP-binding protein [K15555; EC 7.6.2.14]

[Modules complete in this genome]
Cysteine biosynthesis, serine => cysteine (M00021)
